Cysteine and methionine metabolism in Candidatus Nanogingivalis gingivitcus
Subsystem of 2080849.3 (emmamglass/ProbioticsAndWomensHealth), a genome-scale metabolic model of Candidatus Nanogingivalis gingivitcus. It holds 6 reactions and 3 genes.
The model file names no subsystems; reactions are grouped by the subsystem or pathway that their identifiers have in BiGG, VMH, KEGG or MetaCyc, so a group may be only a fragment of its pathway.
The model names genes by KEGG entries, such as mdv:C5Q96_00430. These are probably homologs, not this organism's own genes.

- 4-methylthio 2-oxobutyrate + L-Glutamate ⇌ L-Methionine + 2-Oxoglutarate in the cytosol. 2-keto-4-methylthiobutyrate transamination (EC 2.6.1.5, 2.6.1.57), encoded by mdv:C5Q96_00430.
- 5-Methyltetrahydrofolate + Homocysteine ⇌ L-Methionine + Tetrahydrofolate in the cytosol. 5-Methyltetrahydrofolate:L-homocysteine S-methyltransferase (EC 2.1.1.13), no gene assigned.
- S-Adenosyl-L-methionine + H+ → CO2 + S-Adenosylmethioninamine in the cytosol. Adenosylmethionine Decarboxylase (EC 4.1.1.50), encoded by sox:TM7x_01225.
- Putrescine + S-Adenosylmethioninamine ⇌ 5-Methylthioadenosine + Spermidine + H+ in the cytosol. Putrescine Aminopropyltransferase (EC 2.5.1.16), encoded by sox:TM7x_01235.
- Spermine + H+ + 5-Methylthioadenosine ⇌ Spermidine + S-Adenosylmethioninamine in the cytosol. S-Adenosylmethioninamine:Spermidine 3-Aminopropyltransferase (EC 2.5.1.16, 2.5.1.22), encoded by sox:TM7x_01235.
- Acetyl-CoA + L-Serine ⇌ O-Acetyl-L-serine + CoA in the cytosol. Acetyl-Coa:L-Serine O-Acetyltransferase (EC 2.3.1.30), no gene assigned.

Genes: mdv:C5Q96_00430, sox:TM7x_01235, sox:TM7x_01225